Mannan Metabolism in Amphibacillus marinus CGMCC 1 10434
Subsystem of EMBL GEMs Amphibacillus marinus CGMCC 1 10434, a genome-scale metabolic model of Amphibacillus marinus CGMCC 1 10434. It holds 3 reactions and 1 gene.
The model file names no subsystems; reactions are grouped by the subsystem or pathway that their identifiers have in BiGG, VMH, KEGG or MetaCyc, so a group may be only a fragment of its pathway.

1. Mannase
   H2O + Mannotetraose -> D-Mannose + Mannotriose (beta-1,4)  (cytosol)
   Genes: WP_091496512.1

2. Mannase
   H2O + Mannotriose (beta-1,4) -> D-Mannose + Mannobiose (beta-1,4)  (cytosol)
   Genes: WP_091496512.1

3. Mannase
   H2O + Mannobiose (beta-1,4) -> 2 D-Mannose  (cytosol)
   Genes: WP_091496512.1